Terpenoid backbone biosynthesis in Pseudomonas iridis
Subsystem of 2710587.3 (emmamglass/ProbioticsAndWomensHealth), a genome-scale metabolic model of Pseudomonas iridis. It holds 14 reactions and 14 genes.
The model file names no subsystems; reactions are grouped by the subsystem or pathway that their identifiers have in BiGG, VMH, KEGG or MetaCyc, so a group may be only a fragment of its pathway.
The model names genes by KEGG entries, such as pch:EY04_05345. These are probably homologs, not this organism's own genes.

reaction | equation | compartment | EC | gene rule | PMID
rxn28646_c: 2-C-methyl-D-erythritol 2,4-cyclodiphosphate synthase | CMP + 2-C-methyl-D-erythritol2-4-cyclodiphosphate => 2-phospho-4--cytidine5-diphospho-2-C-methyl-D-erythritol | cytosol | 4.6.1.12 | pch:EY04_05345 | -
rxn27525_c: Cdp-Me Kinase | 4--cytidine5-diphospho-2-C-methyl-D-erythritol + ATP <=> ADP + H+ + 2-phospho-4--cytidine5-diphospho-2-C-methyl-D-erythritol | cytosol | 2.7.1.148 | pkr:AYO71_25640 | -
rxn19646_c: 1-Deoxy-D-xylulose-5-phosphate isomeroreductase | 2-C-methyl-D-erythritol4-phosphate + NADP <=> 1-deoxy-D-xylulose5-phosphate + NADPH + H+ | cytosol | 1.1.1.267 | pkr:AYO71_08275 | -
rxn37685_c: Hydroxymethylglutaryl-Coa Reductase | Mevalonic acid + 2 NAD + CoA <=> 2 NADH + 2 H+ + HMG-CoA | cytosol | 1.1.1.88 | pbc:CD58_17890 | -
rxn32619_c: (E)-4-hydroxy-3-methylbut-2-en-1-yl-diphosphate:oxidized ferredoxin | 2 H+ + 2-C-methyl-D-erythritol2-4-cyclodiphosphate + 2 Reducedferredoxin <=> H2O + 1-Hydroxy-2-methyl-2-butenyl 4-diphosphate + 2 Oxidizedferredoxin | cytosol | 1.17.7.1 | pkr:AYO71_24935 or azz:DEW08_08080 | -
rxn26481_c: (E)-4-hydroxy-3-methylbut-2-en-1-yl diphosphate reductase | 1-Hydroxy-2-methyl-2-butenyl 4-diphosphate + NADH + H+ => H2O + NAD + DMAPP | cytosol | 1.17.1.2 | sth:STH1670 or pke:DLD99_24685 | -
rxn19936_c: Isopentenylpyrophosphate Isomerase | Isopentenyldiphosphate <=> DMAPP | cytosol | 5.3.3.2 | pay:PAU_03622 or ctak:4412677_02645 | -
rxn38135_c: (2E,6E)-farnesyl diphosphate synthetase | Isopentenyldiphosphate + DMAPP => PPi + H+ + Geranyldiphosphate | cytosol | 2.5.1.1 | pfo:Pfl01_5006 | -
rxn38104_c: (2E,6E)-farnesyl diphosphate synthase | Geranyldiphosphate + Isopentenyldiphosphate => PPi + H+ + Farnesyldiphosphate | cytosol | 2.5.1.10 | pfo:Pfl01_5006 | -
rxn09037_c: (2E,6E)-Farnesyl-Diphosphate:Isopentenyl-Diphosphate Farnesyltranstransferase (Adding 5 Isopentenyl Units) | Farnesyldiphosphate + 5 Isopentenyldiphosphate => 5 PPi + 5 H+ + Farnesylfarnesylgeraniol | cytosol | 2.5.1.90 | tde:TDE1537 or pfo:Pfl01_4861 | -
rxn38099_c: Trans,Trans-Farnesyl-Diphosphate:Isopentenyl-Diphosphate Farnesyltranstransferase | Isopentenyldiphosphate + Farnesyldiphosphate => Geranylgeranyl diphosphate + PPi + H+ | cytosol | 2.5.1.29 | pfo:Pfl01_5006 | -
rxn19956_c: (E)-4-hydroxy-3-methylbut-2-en-1-yl diphosphate reductase | NADPH + H+ + 1-Hydroxy-2-methyl-2-butenyl 4-diphosphate => H2O + NADP + Isopentenyldiphosphate | cytosol | 1.17.1.2 | sth:STH1670 or pke:DLD99_24685 | -
rxn32376_c: Di-Trans,Poly-Cis-Decaprenyl-Diphosphate:Isopentenyl-Diphosphate | trans,trans,cis-Geranylgeranyl diphosphate + 7 Isopentenyldiphosphate => Bactoprenyl diphosphate + 7 PPi + 7 H+ | cytosol | 2.5.1.31 | pkr:AYO71_08265 | -
rxn20839_c: Isopentenyl Phosphate Kinase | Isopentenyl phosphate + ATP + H+ <=> ADP + Isopentenyldiphosphate | cytosol | 2.7.4.-, 2.7.4.26 | - | -